188915.3 (emmamglass/ProbioticsAndWomensHealth): beta-Alanine metabolism
Organism: Mycobacterium engbaekii
8 reactions and 84 genes.
The model file names no subsystems; reactions are grouped by the subsystem or pathway that their identifiers have in BiGG, VMH, KEGG or MetaCyc, so a group may be only a fragment of its pathway.
The model names genes by KEGG entries, such as mhib:MHIB_33150. These are probably homologs, not this organism's own genes.

1. 3-aminopropanal:NAD+ oxidoreductase, EC 1.2.1.-, 1.2.1.19, 1.2.1.3
   3-Aminopropanal + H2O + NAD ⇌ beta-Alanine + NADH + 2 H+  (cytosol)
   Genes: mhib:MHIB_33150 or mhib:MHIB_30020 or mjd:JDM601_1113 or rhod:AOT96_30700 or mhib:MHIB_23950 or mhib:MHIB_27880 or mhib:MHIB_00780 or mjd:JDM601_3449 or bxe:Bxe_A0172 or mhib:MHIB_29160 or mhib:MHIB_28710

2. 3-Aminopropanoate:2-oxoglutarate aminotransferase, EC 2.6.1.19, 2.6.1.55
   2-Oxoglutarate + beta-Alanine ⇌ L-Glutamate + 3-Oxopropanoate  (cytosol)
   Genes: mhib:MHIB_18200

3. 3-Oxopropanoate:NAD+ oxidoreductase (decarboxylating,, EC 1.2.1.18, 1.2.1.27
   NAD + CoA + 3-Oxopropanoate ⇌ NADH + CO2 + Acetyl-CoA  (cytosol)
   Genes: mhib:MHIB_27280

4. 3-Oxopropanoate:NADP+ oxidoreductase (decarboxylating,, EC 1.2.1.18
   NADP + CoA + 3-Oxopropanoate ⇌ NADPH + CO2 + Acetyl-CoA  (cytosol)
   Genes: mhib:MHIB_27280

5. Pantoate:Beta-Alanine Ligase (Amp-Forming), EC 6.3.2.1
   ATP + beta-Alanine + Pantoate → PPi + AMP + 2 H+ + PAN  (cytosol)
   Genes: mhib:MHIB_31520

6. 3-Hydroxypropionyl-CoA hydro-lyase, EC 4.2.1.116, 4.2.1.17
   3-Hydroxypropanoyl-CoA ⇌ H2O + Acrylyl-CoA  (cytosol)
   Genes: mhib:MHIB_30210 or mhib:MHIB_18600 or mter:4434518_03383 or mhib:MHIB_03450 or mjd:JDM601_3704 or mhib:MHIB_02180 or mhib:MHIB_02280 or mhib:MHIB_02690 or mhib:MHIB_05780 or mmae:MMARE11_45860 or mhib:MHIB_30470 or amyb:BKN51_03570 or mhib:MHIB_08750 or mhib:MHIB_06530 or mcht:MCHIJ_42380 or mhib:MHIB_01970 or mhib:MHIB_03090 or dex:HWD60_13890 or mjd:JDM601_2243 or mhas:MHAS_00736 or mhib:MHIB_05770 or sphr:BSY17_3474 or mhib:MHIB_29110 or mhib:MHIB_22010 or mhib:MHIB_20030 or mhib:MHIB_37190 or mhib:MHIB_04280 or mjd:JDM601_3394 or mhib:MHIB_02380 or mhib:MHIB_01990

7. Propanoyl-Coa:(Acceptor) 2,3-Oxidoreductase, EC 1.3.99.3
   Acrylyl-CoA + FADH2 → Propionyl-CoA + FAD  (cytosol)
   Genes: rpa:RPA1708 or bic:LMTR13_05485 or mhib:MHIB_32660 or mtuc:J113_21320 or eke:EK0264_09235 or aol:S58_21410 or sand:H3309_14440 or rpt:Rpal_1908 or bxe:Bxe_C0702 or mhib:MHIB_35480 or hyn:F9K07_22795 or mhib:MHIB_22660 or rca:Rcas_1889 or reh:H16_B0722 or mhib:MHIB_02120 or mhib:MHIB_23980 or hru:Halru_1330 or mhib:MHIB_19600 or rpa:RPA1709 or mhib:MHIB_04320 or led:BBK82_41100 or dit:C3V38_08715 or dein:DAAJ005_01460 or reh:H16_A0101 or fre:Franean1_4497 or psey:GU243_03785 or mhib:MHIB_03630 or rha:RHA1_ro10306 or rpa:RPA4798 or mhib:MHIB_02420 or rpa:RPA1710 or psee:FRP1_20730 or mhib:MHIB_02460 or gom:D7316_02529 or mmae:MMARE11_37890 or fal:FRAAL2621 or mit:OCO_13750 or mhib:MHIB_22720

8. L-Aspartate 1-Carboxy-Lyase (Beta-Alanine-Forming), EC 4.1.1.11, 4.1.1.15
   L-Aspartate + H+ → beta-Alanine + CO2  (cytosol)
   Genes: mhib:MHIB_31510 or mhib:MHIB_26530